Fatty Acid Metabolism in Geothrix fermentans DSM 14018
Subsystem of EMBL GEMs Geothrix fermentans DSM 14018, a genome-scale metabolic model of Geothrix fermentans DSM 14018. It holds 6 reactions and 1 gene.
The model file names no subsystems; reactions are grouped by the subsystem or pathway that their identifiers have in BiGG, VMH, KEGG or MetaCyc, so a group may be only a fragment of its pathway.

- H+ + NADPH + O2 + Palmitoyl-CoA (n-C16:0CoA) → 2 H2O + Hexadecenoyl-CoA (n-C16:1CoA) + NADP+ in the cytosol. Palmitoyl CoA desaturase  n C160CoA   n C161CoA (EC 1.14.19.1), encoded by WP_084512366.1.
- H+ + NADPH + O2 + Stearoyl-CoA (n-C18:0CoA) → 2 H2O + NADP+ + Octadecenoyl-CoA (n-C18:1CoA) in the cytosol. Stearoyl CoA desaturase  n C180CoA   n C181CoA (EC 1.14.19.1), encoded by WP_084512366.1.
- H2O + Phosphatidylethanolamine (dihexadecanoyl, n-C16:0) → 2-Acyl-sn-glycero-3-phosphoethanolamine (n-C16:0) + H+ + Hexadecanoate (n-C16:0) in the cytosol. PLIPA1E160 (EC 3.1.1.32), no gene assigned.
- ATP + 8 CoA + 7 FAD + 7 H2O + Hexadecanoate (n-C16:0) + 7 NAD+ → 8 Acetyl-CoA + AMP + 7 FADH2 + 7 H+ + 7 NADH + Diphosphate in the cytosol. Fatty acid oxidation (n-C16:0), no gene assigned.
- H2O + Phosphatidylethanolamine (dioctadecanoyl, n-C18:0) → 2-Acyl-sn-glycero-3-phosphoethanolamine (n-C18:0) + H+ + Octadecanoate (n-C18:0) in the cytosol. PLIPA1E180 (EC 3.1.1.32), no gene assigned.
- ATP + 9 CoA + 8 FAD + 8 H2O + 8 NAD+ + Octadecanoate (n-C18:0) → 9 Acetyl-CoA + AMP + 8 FADH2 + 8 H+ + 8 NADH + Diphosphate in the cytosol. Fatty acid oxidation (octadecanoate), no gene assigned.